L-cysteine biosynthesis in Mucilaginibacter psychrotolerans

Class: Amino-acid biosynthesis. Proteins placed by automatic annotation (unreviewed entries).

Sub-pathway: L-cysteine from L-serine
Step 2 of 2: cysteine synthase (EC 2.5.1.47). Genes: cysM (E2R66_16185, A0A4Y8SB98)
  O-acetyl-L-serine + hydrogen sulfide = L-cysteine + acetate [RHEA:14829]
